AGORA2 Clostridium botulinum A3 str Loch Maree: O-glycan degradation
Organism: Clostridium botulinum A3 str Loch Maree
4 reactions and 1 gene.

1. GD1b synthase (GD1BS)
   CMP-N-acetyl-beta-neuraminate(2-) + ganglioside GM1 <=> CMP + GD1b + proton  (cytosol)
   Genes: CLK_RS09490

2. GD2 synthase (GD2S)
   N-Acetyl-D-galactosaminyl-1,4-beta-N-acetylneuraminyl-2,3-alpha-D- galactosyl-1,4-beta-D-glucosylceramide + CMP-N-acetyl-beta-neuraminate(2-) <=> CMP + GD2 + proton  (cytosol)
   Genes: CLK_RS09490

3. GQ1 synthase (GQ1S)
   CMP-N-acetyl-beta-neuraminate(2-) + GT1a <=> CMP + GQ1 + proton  (cytosol)
   Genes: CLK_RS09490

4. GT1b synthase (GT1BS)
   CMP-N-acetyl-beta-neuraminate(2-) + N-acetylneuraminosyl-D-galactosyl-N-acetyl-D-galactosaminyl-(N-acetylneuraminosyl)-D-galactosyl-D-glucosylceramide dianion <=> CMP + GT1b + proton  (cytosol)
   Genes: CLK_RS09490